Solute transport > primary active transport > ABC superfamily > ABC1 family
Amborella trichopoda, MapMan bin assignment (PLAZA 5.0)

Identifier: 24.1.3.1
Parent bin: Solute transport > primary active transport > ABC superfamily
Child terms with annotated genes: Solute transport > primary active transport > ABC superfamily > ABC1 family > subfamily ABCB transporter (16); Solute transport > primary active transport > ABC superfamily > ABC1 family > subfamily ABCC transporter (16); Solute transport > primary active transport > ABC superfamily > ABC1 family > subfamily ABCD transporter (2)

Solute transport > primary active transport > ABC superfamily > ABC1 family > subfamily ABCB transporter (16):
- ATR0033G039
- ATR0564G520
- ATR0584G079
- ATR0681G187
- ATR0686G121
- ATR0705G118
- ATR0712G139
- ATR0757G104
- ATR0776G090
- ATR0796G035
- ATR0796G140
- ATR0827G077
- ATR0829G210
- ATR1101G106
- ATR1126G028
- ATR1127G155

Solute transport > primary active transport > ABC superfamily > ABC1 family > subfamily ABCC transporter (16):
ATR0812G001, ATR1058G001, ATR1098G007, ATR0796G001, ATR0686G195, ATR0721G169, ATR0049G048, ATR1101G013, ATR0787G078, ATR0739G176, ATR1101G010, ATR0796G149, ATR0705G072, ATR0705G184, ATR0705G089, ATR0603G001

Solute transport > primary active transport > ABC superfamily > ABC1 family > subfamily ABCD transporter (2):
ATR1136G108, ATR0763G048
